KBase model GCF_000317085.1: Valine, leucine and isoleucine biosynthesis
Organism: Pseudanabaenococcus habilitatus PCC 7502
8 reactions and 6 genes.
The model file names no subsystems; reactions are grouped by the subsystem or pathway that their identifiers have in BiGG, VMH, KEGG or MetaCyc, so a group may be only a fragment of its pathway.

1. acetyl-CoA:3-methyl-2-oxobutanoate C-acetyltransferase (thioester-hydrolysing, carboxymethyl-forming), EC 2.3.3.13, 4.1.3.12
   H2O + Acetyl-CoA + 3-Methyl-2-oxobutanoate -> CoA + H+ + 2-Isopropylmalate  (cytosol)
   Genes: SYN7502_RS00335

2. 2-Isopropylmalate hydro-lyase, EC 4.2.1.33
   2-Isopropylmalate <-> H2O + 2-Isopropylmaleate  (cytosol)
   Genes: SYN7502_RS10830 or SYN7502_RS14995 or (SYN7502_RS14995 and SYN7502_RS10830)

3. 3-Isopropylmalate hydro-lyase, EC 4.2.1.33
   3-Isopropylmalate <-> H2O + 2-Isopropylmaleate  (cytosol)
   Genes: SYN7502_RS10830 or SYN7502_RS14995 or (SYN7502_RS14995 and SYN7502_RS10830)

4. (S)-2-Aceto-2-hydroxybutanoate:NADP+ oxidoreductase (isomerizing), EC 1.1.1.86, 5.4.99.3
   2-Aceto-2-hydroxybutanoate <-> (R)-3-Hydroxy-3-methyl-2-oxopentanoate  (cytosol)
   Genes: SYN7502_RS17565

5. (R)-2,3-Dihydroxy-3-methylpentanoate:NADP+ oxidoreductase (isomerizing), EC 1.1.1.86
   NADP + 2,3-Dihydroxy-3-methylvalerate <-> NADPH + H+ + (R)-3-Hydroxy-3-methyl-2-oxopentanoate  (cytosol)
   Genes: SYN7502_RS17565

6. 3-Isopropylmalate:NAD+ oxidoreductase, EC 1.1.1.85
   NAD + 3-Isopropylmalate <-> NADH + H+ + 2-isopropyl-3-oxosuccinate  (cytosol)
   Genes: SYN7502_RS12950

7. (R)-2,3-Dihydroxy-3-methylpentanoate hydro-lyase, EC 4.2.1.9
   2,3-Dihydroxy-3-methylvalerate -> H2O + 3MOP  (cytosol)
   Genes: SYN7502_RS01005

8. (R)-2,3-Dihydroxy-3-methylbutanoate:NADP+ oxidoreductase (isomerizing), EC 1.1.1.86
   NADP + 2,3-Dihydroxy-isovalerate <-> NADPH + H+ + 2-Oxo-3-hydroxyisovalerate  (cytosol)
   Genes: SYN7502_RS17565

Genes: SYN7502_RS00335, SYN7502_RS17565, SYN7502_RS10830, SYN7502_RS14995, SYN7502_RS12950, SYN7502_RS01005